# Biosynthesis of unsaturated fatty acids - Rhodococcus ruber
KEGG pathway rrz01040
Organism: Rhodococcus ruber (Prokaryotes > Bacteria > Actinomycetota > Rhodococcus)
The steps and any description are KEGG's general ones. This genome's genes are matched to them by orthology.
Class: Metabolism > Lipid metabolism

## Reactions
  (6Z,9Z,12Z,15Z,18Z,21Z)-Tetracosahexaenoyl-CoA => (2E,6Z,9Z,12Z,15Z,18Z,21Z)-Tetracosaheptaenoyl-CoA. (6Z,9Z,12Z,15Z,18Z,21Z)-Tetracosahexaenoyl-CoA + Oxygen <=> (2E,6Z,9Z,12Z,15Z,18Z,21Z)-Tetracosaheptaenoyl-CoA + Hydrogen peroxide (R07934, EC 1.3.3.6). Catalysed by acyl-CoA oxidase: CS378_08695.
  (6Z,9Z,12Z,15Z,18Z)-Tetracosapentaenoyl-CoA => (2E,6Z,9Z,12Z,15Z,18Z)-Tetracosahexaenoyl-CoA. (6Z,9Z,12Z,15Z,18Z)-Tetracosapentaenoyl-CoA + Oxygen <=> (2E,6Z,9Z,12Z,15Z,18Z)-Tetracosahexaenoyl-CoA + Hydrogen peroxide (R07950, EC 1.3.3.6). Catalysed by acyl-CoA oxidase: CS378_08695.
  Palmitoyl-CoA => Hexadecanoic acid. Palmitoyl-CoA + H2O <=> CoA + Hexadecanoic acid (R01274, EC 3.1.2.20). Catalysed by acyl-CoA thioesterase II: CS378_02225, CS378_04460, CS378_20025.
  Octadecanoyl-[acyl-carrier protein] => Oleoyl-[acyl-carrier protein]. Octadecanoyl-[acyl-carrier protein] + 2 Reduced ferredoxin + Oxygen + 2 H+ <=> Oleoyl-[acyl-carrier protein] + 2 Oxidized ferredoxin + 2 H2O (R03370, EC 1.14.19.2). Catalysed by acyl-[acyl-carrier protein] desaturase: CS378_20840, CS378_21785.
  Links Stearoyl-CoA and Oleoyl-CoA. Stearoyl-CoA + NADPH + H+ + Oxygen <=> Oleoyl-CoA + NADP+ + 2 H2O (R12048, EC 1.14.19.-). Catalysed by NADPH-dependent stearoyl-CoA 9-desaturase: CS378_00315, CS378_06680, CS378_09325, CS378_18725; stearoyl-CoA 9-desaturase NADPH oxidoreductase: CS378_00310, CS378_06685, CS378_09330.
